A KEGG organism pathway
Organism: Pseudarthrobacter sp. NIBRBAC000502771 (Prokaryotes > Bacteria > Actinomycetota > Pseudarthrobacter)
The steps and any description are KEGG's general ones. This genome's genes are matched to them by orthology.

## Reaction sequence 1
1. 5-Phospho-alpha-D-ribose 1-diphosphate <=> 1-(5-Phospho-D-ribosyl)-ATP. 1-(5-Phospho-D-ribosyl)-ATP + Diphosphate <=> ATP + 5-Phospho-alpha-D-ribose 1-diphosphate (R01071, EC 2.4.2.17). Catalysed by ATP phosphoribosyltransferase: NIBR502771_17080.
2. 1-(5-Phospho-D-ribosyl)-ATP => Phosphoribosyl-AMP. 1-(5-Phospho-D-ribosyl)-ATP + H2O <=> Phosphoribosyl-AMP + Diphosphate (R04035, EC 3.6.1.31). Catalysed by phosphoribosyl-ATP pyrophosphohydrolase: NIBR502771_17085.
3. Phosphoribosyl-AMP => 5-(5-Phospho-D-ribosylaminoformimino)-1-(5-phosphoribosyl)-imidazole-4-carboxamide. Phosphoribosyl-AMP + H2O <=> 5-(5-Phospho-D-ribosylaminoformimino)-1-(5-phosphoribosyl)-imidazole-4-carboxamide (R04037, EC 3.5.4.19). Catalysed by phosphoribosyl-AMP cyclohydrolase: hisI (NIBR502771_17065).
4. 5-(5-Phospho-D-ribosylaminoformimino)-1-(5-phosphoribosyl)-imidazole-4-carboxamide <=> N-(5'-Phospho-D-1'-ribulosylformimino)-5-amino-1-(5''-phospho-D-ribosyl)-4-imidazolecarboxamide (R04640, EC 5.3.1.16). Catalysed by phosphoribosyl isomerase A: priA (NIBR502771_18300).
5. N-(5'-Phospho-D-1'-ribulosylformimino)-5-amino-1-(5''-phospho-D-ribosyl)-4-imidazolecarboxamide => D-erythro-1-(Imidazol-4-yl)glycerol 3-phosphate. N-(5'-Phospho-D-1'-ribulosylformimino)-5-amino-1-(5''-phospho-D-ribosyl)-4-imidazolecarboxamide + L-Glutamine <=> D-erythro-1-(Imidazol-4-yl)glycerol 3-phosphate + 1-(5'-Phosphoribosyl)-5-amino-4-imidazolecarboxamide + L-Glutamate (R04558, EC 4.3.2.10). Catalysed by imidazole glycerol-phosphate synthase subunit HisF: hisF (NIBR502771_17075); imidazole glycerol-phosphate synthase subunit HisH: hisH (NIBR502771_18305).
6. D-erythro-1-(Imidazol-4-yl)glycerol 3-phosphate => 3-(Imidazol-4-yl)-2-oxopropyl phosphate. D-erythro-1-(Imidazol-4-yl)glycerol 3-phosphate <=> 3-(Imidazol-4-yl)-2-oxopropyl phosphate + H2O (R03457, EC 4.2.1.19). Catalysed by imidazoleglycerol-phosphate dehydratase: hisB (NIBR502771_18310).
7. 3-(Imidazol-4-yl)-2-oxopropyl phosphate <=> L-Histidinol phosphate. L-Histidinol phosphate + 2-Oxoglutarate <=> 3-(Imidazol-4-yl)-2-oxopropyl phosphate + L-Glutamate (R03243, EC 2.6.1.9). Catalysed by histidinol-phosphate aminotransferase: NIBR502771_05960, hisC (NIBR502771_07650), NIBR502771_18315, hisC (NIBR502771_20420).
8. L-Histidinol phosphate => L-Histidinol. L-Histidinol phosphate + H2O <=> L-Histidinol + Orthophosphate (R03013, EC 3.1.3.15). Catalysed by histidinol-phosphatase: hisN (NIBR502771_12400).
9. L-Histidinol => L-Histidinal. L-Histidinol + NAD+ <=> L-Histidinal + NADH + H+ (R03012, EC 1.1.1.23). Catalysed by histidinol dehydrogenase: hisD (NIBR502771_17610).
10. L-Histidinal => L-Histidine. L-Histidinal + H2O + NAD+ <=> L-Histidine + NADH + H+ (R01163, EC 1.1.1.23). Catalysed by histidinol dehydrogenase: hisD.

## Reaction sequence 2 (genes listed for only part of it)
1. L-Histidine => Urocanate. L-Histidine <=> Urocanate + Ammonia (R01168, EC 4.3.1.3). Catalysed by histidine ammonia-lyase: hutH (NIBR502771_02710).
2. Urocanate => 4-Imidazolone-5-propanoate. 4-Imidazolone-5-propanoate <=> Urocanate + H2O (R02914, EC 4.2.1.49). Catalysed by urocanate hydratase: NIBR502771_02715.
3. 4-Imidazolone-5-propanoate => N-Formimino-L-glutamate. 4-Imidazolone-5-propanoate + H2O <=> N-Formimino-L-glutamate (R02288, EC 3.5.2.7). Catalysed by imidazolonepropionase: NIBR502771_19005.
4. N-Formimino-L-glutamate => N-Formyl-L-glutamate. Reaction R02286. No gene is listed for this step.
5. N-Formyl-L-glutamate => L-Glutamate. Reaction R00525. No gene is listed for this step.
Alternative to steps 4-5: N-Formimino-L-glutamate => L-Glutamate. N-Formimino-L-glutamate + H2O <=> L-Glutamate + Formamide (R02285, EC 3.5.3.8). Catalysed by formiminoglutamase: hutG (NIBR502771_02660).

The pathway described above: Histidine metabolism - Pseudarthrobacter sp. NIBRBAC000502771
KEGG pathway psni00340
Class: Metabolism > Amino acid metabolism

## Modules complete in this genome
Histidine biosynthesis, PRPP => histidine (M00026)
Histidine degradation, histidine => N-formiminoglutamate => glutamate (M00045)
